L-tryptophan biosynthesis in Marinobacter antarcticus

Class: Amino-acid biosynthesis. Proteins placed by automatic annotation (unreviewed entries).

Sub-pathway: L-tryptophan from chorismate
Step 1 of 5: anthranilate synthase (EC 4.1.3.27). Genes: trpE (SAMN05216369_0960, A0A1M6QK81)
  chorismate + L-glutamine = anthranilate + pyruvate + L-glutamate + H(+) [RHEA:21732]
Step 2 of 5: anthranilate phosphoribosyltransferase (EC 2.4.2.18). Genes: trpD (SAMN05216369_0958, A0A1M6QKC8)
  N-(5-phospho-beta-D-ribosyl)anthranilate + diphosphate = 5-phospho-alpha-D-ribose 1-diphosphate + anthranilate [RHEA:11768]
Step 3 of 5: phosphoribosylanthranilate isomerase (EC 5.3.1.24). Genes: trpF (SAMN05216369_2205, A0A1M6SR93)
  N-(5-phospho-beta-D-ribosyl)anthranilate = 1-(2-carboxyphenylamino)-1-deoxy-D-ribulose 5-phosphate [RHEA:21540]
Step 4 of 5: indole-3-glycerol-phosphate synthase (EC 4.1.1.48). Genes: trpC (SAMN05216369_0957, A0A1M6QK65)
  1-(2-carboxyphenylamino)-1-deoxy-D-ribulose 5-phosphate + H(+) = (1S,2R)-1-C-(indol-3-yl)glycerol 3-phosphate + CO2 + H2O [RHEA:23476]
Step 5 of 5: tryptophan synthase (EC 4.2.1.20). Genes: trpB (SAMN05216369_2206, A0A1M6SRA3), trpA (SAMN05216369_2207, A0A1M6SRK1), trpB (SAMN05216369_3171, A0A1M6VFY2)
  (1S,2R)-1-C-(indol-3-yl)glycerol 3-phosphate + L-serine = D-glyceraldehyde 3-phosphate + L-tryptophan + H2O [RHEA:10532]
